Organism: Sporormia fimetaria CBS 119925. Proteins placed by automatic annotation (unreviewed entries).

Sub-pathway: CDP-diacylglycerol from sn-glycerol 3-phosphate
Step 3 of 3: phosphatidate cytidylyltransferase (EC 2.7.7.41). Genes: M011DRAFT_467457 (A0A6A6VBC3)
  a 1,2-diacyl-sn-glycero-3-phosphate + CTP + H(+) = a CDP-1,2-diacyl-sn-glycerol + diphosphate [RHEA:16229]

Not placed at a step:
Other members. Genes: M011DRAFT_465502 (A0A6A6VKV9)

Pathway: CDP-diacylglycerol biosynthesis (phospholipid metabolism) in Sporormia fimetaria CBS 119925.
